Adenosylcobalamin biosynthesis in Thauera chlorobenzoica

Class: Cofactor biosynthesis. Proteins placed by automatic annotation (unreviewed entries).

Sub-pathway: cob(II)yrinate a,c-diamide from precorrin-2 (aerobic route)
Step 1 of 10: precorrin-2 C(20)-methyltransferase (EC 2.1.1.130). Genes: Tchl_1250 (A0A1H5T247)
  precorrin-2 + S-adenosyl-L-methionine = precorrin-3A + S-adenosyl-L-homocysteine + H(+) [RHEA:16841]

Sub-pathway: cob(II)yrinate a,c-diamide from sirohydrochlorin (anaerobic route)
Step 6 of 10: cobalt-precorrin-5B (C(1))-methyltransferase (EC 2.1.1.195). Genes: cbiD (Tchl_1252, A0A1H5T0B8)
  Co-precorrin-5B + S-adenosyl-L-methionine = Co-precorrin-6A + S-adenosyl-L-homocysteine [RHEA:26285]
Step 10 of 10: cobyrinate a,c-diamide synthase (glutamine-hydrolyzing) (EC 6.3.5.11). Genes: cbiA (Tchl_1247, A0A1H5SZH1)
  cob(II)yrinate + 2 L-glutamine + 2 ATP + 2 H2O = cob(II)yrinate a,c diamide + 2 L-glutamate + 2 ADP + 2 phosphate + 2 H(+) [RHEA:26289]

Sub-pathway: adenosylcobalamin from cob(II)yrinate a,c-diamide
Step 2 of 7: corrinoid adenosyltransferase (EC 2.5.1.17). Genes: Tchl_1245 (A0A1H5T1R6)
  2 cob(II)alamin + reduced [electron-transfer flavoprotein] + 2 ATP = 2 adenosylcob(III)alamin + 2 triphosphate + oxidized [electron-transfer flavoprotein] + 3 H(+) [RHEA:28671]
  2 cob(II)yrinate a,c diamide + reduced [electron-transfer flavoprotein] + 2 ATP = 2 adenosylcob(III)yrinate a,c-diamide + 2 triphosphate + oxidized [electron-transfer flavoprotein] + 3 H(+) [RHEA:11528]
Step 5 of 7: adenosylcobinamide-phosphate guanylyltransferase (EC 2.7.7.62); adenosylcobinamide kinase (EC 2.7.1.156). Genes: Tchl_1241 (A0A1H5SZC3)
  adenosylcob(III)inamide phosphate + GTP + H(+) = adenosylcob(III)inamide-GDP + diphosphate [RHEA:22712]
  adenosylcob(III)inamide + GTP = adenosylcob(III)inamide phosphate + GDP + H(+) [RHEA:15765]
  adenosylcob(III)inamide + ATP = adenosylcob(III)inamide phosphate + ADP + H(+) [RHEA:15769]
Step 7 of 7: adenosylcobinamide-GDP ribazoletransferase (EC 2.7.8.26). Genes: cobS (Tchl_1237, A0A1L6FBF4)
  alpha-ribazole + adenosylcob(III)inamide-GDP = adenosylcob(III)alamin + GMP + H(+) [RHEA:16049]
  alpha-ribazole 5'-phosphate + adenosylcob(III)inamide-GDP = adenosylcob(III)alamin 5'-phosphate + GMP + H(+) [RHEA:23560]

Not placed at a step:
Member: threonine-phosphate decarboxylase (EC 4.1.1.81). Genes: Tchl_0467 (A0A1H5W1Y9)
  O-phospho-L-threonine + H(+) = (R)-1-aminopropan-2-yl phosphate + CO2 [RHEA:11492]
Other members. Genes: Tchl_1248 (A0A1H5SZZ3), Tchl_1251 (A0A1H5T090), Tchl_1255 (A0A1H5T0D7), Tchl_1253 (A0A1H5T2D3), cobQ (Tchl_0469, A0A1H5W285), cobD (Tchl_0468, A0A1H5W3V3), Tchl_2533 (A0A1L6FEK2)
